uracil degradation I (reductive)

Organism: Eucalyptus grandis
Source: EgrandisCyc enzyme list, placed on PMN pathways by enzyme name (computationally predicted pathway/genome database)

Identifier: PWY-3982
Synonyms: β-alanine biosynthesis
Pathway class: β Alanine Biosynthesis; Uracil Degradation
Linked pathways: uracil -> pyrimidine deoxyribonucleosides degradation
Evidence in the reference record: computational

Summary (from the reference record of this pathway):
General Information: Pyrimidines can be catabolized through three different pathways. The best characterized is the reductive pathway (this pathway and thymine degradation(reductive)) in which pyrimidines are reduced toβ-amino acids, CO2 and ammonia. The pathway is found in mammals, microorganisms and plants [PMID 13428755, 13416173, 8650301]. The oxidative pathway is only found in a few bacterial species and has not been characterized nearly as well. In it uracil is converted to urea and malonate via barbiturate [PMID 12981104, 14955523]. A third pathway has recently been discovered in E. coli and other bacteria, but has not been characterized yet [PMID 16540542]. β-alanine is a central component of (R)-pantothenate and γ-butyrobetaine biosynthesis. In bacteria the synthesis of β-alanine occurs through the decarboxylation of L-aspartate. This route of biosynthesis however appears to be unique to prokaryotes and absent in eukaryotes. In several plants species as well as mammals β-alanine was shown to be derived from the degradation of uracil [PMID 8650301]. Radiotracer experiments in germinating grains of Triticum sativum and whole plants of Limonium latifolium showed that uracil can be efficiently converted to the β-alanine. Experiments in Arabidopsis plants indicate that pyrimidine degradation may play an important role in re-allocating nitrogen stored in pyrimidines to general nitrogen metabolism pathways under conditions of low nitrogen [PMID 19413687]. In Arabidopsis thaliana: In Arabidopsis thaliana, at least three different enzymes have been linked to this pathway based on mutant phenotypes. Mutant plants (pyd1, pyd2, and pyd3) have increased levels of uracil and decreased release of labeled CO2 from C14-labeled uracil [PMID 19413687]. Furthermore, pyd2 and pyd3 mutants cannot survive on uracil as their sole nitrogen source indicating that these two enzymes are required for uracil catabolism. pyd1 mutants can survive on uracil and have a higher fraction of labeled uracil metabolized than the other two mutants suggesting that another may catalyze the first reaction in the pathway or that an alternative route of uracil degradation that still includes the second and and third reactions shown in this pathway [PMID 19413687]. Transcripts of all three Arabidopsis genes associated with this pathway (PYD1, 2, and 3), are up-regulated by growth under low nitrogen conditions or in the presence of high levels of uracil [PMID 19413687]. Currently, very little is known about the sub-cellular compartmentation of this pathway. But, the finding that PYD1 localizes to the plastid, PYD2 to the secretory system, and PYD3 to the cytosol indicates that this degradation pathway may be associated with more than one organelle [PMID 19413687] and that various intermediates may need to be transported during the catabolic process.

Reaction steps:
1. uracil + NADPH + H+ => 5,6-dihydrouracil + NADP+ (EC 1.3.1.2; 1.3.1.2-RXN)
   enzyme: dihydropyrimidine dehydrogenase, encoded by Eucgr.K02286
2. H2O + 5,6-dihydrouracil => H+ + 3-ureidopropanoate (EC 3.5.2.2; DIHYDROPYRIMIDINASE-RXN)
   enzyme: dihydropyrimidinase, encoded by Eucgr.J00683, Eucgr.J00682
3. 3-ureidopropanoate + H2O + 2 H+ => β-alanine + ammonium + CO2 (EC 3.5.1.6; BETA-UREIDOPROPIONASE-RXN)
   no enzyme is linked to this step in the database

Genes (3): Eucgr.K02286, Eucgr.J00683, Eucgr.J00682
